Aromatic amino acid biosynthesis in Chania multitudinisentens RB-25

Genome GCF_000520015.2 (Gammaproteobacteria); 17 of 23 orthologous groups present.

- AroG1, 3-deoxy-D-arabino-heptulosonate 7-phosphate (DAHP) synthase (COG0722; EC 2.5.1.54): Z042_RS16675 (WP_024913036.1, 348 aa), Z042_RS20645 (WP_024911567.1, 350 aa), Z042_RS22445 (WP_024910480.1, 357 aa)
  D-erythrose 4-phosphate + phosphoenolpyruvate + H2O = 7-phospho-2-dehydro-3-deoxy-D-arabino-heptonate + phosphate
- AroB, 3-dehydroquinate synthetase (COG0337; EC 4.2.3.4): Z042_RS05785 (WP_024914418.1, 362 aa)
  7-phospho-2-dehydro-3-deoxy-D-arabino-heptonate = 3-dehydroquinate + phosphate
- AroQ, 3-dehydroquinate dehydratase (COG0757; EC 4.2.1.10): Z042_RS06560 (WP_024913305.1, 150 aa)
  3-dehydroquinate = 3-dehydroshikimate + H2O
- AroE, Shikimate 5-dehydrogenase (COG0169; EC 1.1.1.25): Z042_RS06175 (WP_024912181.1, 272 aa), Z042_RS14885 (WP_024910894.1, 295 aa)
  shikimate + NADP(+) = 3-dehydroshikimate + NADPH + H(+)
- AroK, Shikimate kinase (COG0703; EC 2.7.1.71): Z042_RS05780 (WP_005271698.1, 173 aa), Z042_RS22110 (WP_024913808.1, 174 aa)
  shikimate + ATP = 3-phosphoshikimate + ADP + H(+)
- AroA, 5-enolpyruvylshikimate-3-phosphate synthase (COG0128; EC 2.5.1.19): Z042_RS18905 (WP_024911912.1, 428 aa)
  3-phosphoshikimate + phosphoenolpyruvate = 5-O-(1-carboxyvinyl)-3-phosphoshikimate + phosphate
- AroC, Chorismate synthase (COG0082; EC 4.2.3.5): Z042_RS12045 (WP_024913463.1, 361 aa)
  5-O-(1-carboxyvinyl)-3-phosphoshikimate = chorismate + phosphate
- PheA, Chorismate mutase (COG1605; EC 5.4.99.5): Z042_RS17035 (WP_024912968.1, 174 aa), Z042_RS22435 (WP_024910482.1, 385 aa), Z042_RS22440 (WP_024910481.1, 373 aa)
  chorismate = prephenate
- PheA2, Prephenate dehydratase (COG0077; EC 4.2.1.51): Z042_RS20270 (WP_024911642.1, 192 aa), Z042_RS22435 (WP_024910482.1, 385 aa)
  prephenate + H(+) = 3-phenylpyruvate + CO2 + H2O
- TyrA, Prephenate dehydrogenase (COG0287; EC 1.3.1.12): Z042_RS22440 (WP_024910481.1, 373 aa)
  prephenate + NAD(+) = 3-(4-hydroxyphenyl)pyruvate + CO2 + NADH
- TrpE, Anthranilate/para-aminobenzoate synthases component I (COG0147): Z042_RS15375 (WP_024910797.1, 520 aa), Z042_RS17980 (WP_024910233.1, 457 aa)
- PabA, Anthranilate/para-aminobenzoate synthase component II (glutamine amidotransferase) (COG0512): Z042_RS05850 (WP_024914431.1, 191 aa), Z042_RS15370 (WP_024910798.1, 193 aa)
- TrpD, Anthranilate phosphoribosyltransferase glycosyltransferase domain (COG0547; EC 2.4.2.18): Z042_RS15365 (WP_024910799.1, 332 aa), Z042_RS19965 (WP_024911702.1, 317 aa)
  N-(5-phospho-beta-D-ribosyl)anthranilate + diphosphate = 5-phospho-alpha-D-ribose 1-diphosphate + anthranilate
- TrpF, Phosphoribosylanthranilate isomerase (COG0135; EC 5.3.1.24): Z042_RS15360 (WP_024910800.1, 453 aa)
  N-(5-phospho-beta-D-ribosyl)anthranilate = 1-(2-carboxyphenylamino)-1-deoxy-D-ribulose 5-phosphate
- TrpC, Indole-3-glycerol phosphate synthase (COG0134; EC 4.1.1.48): Z042_RS15360 (WP_024910800.1, 453 aa)
  1-(2-carboxyphenylamino)-1-deoxy-D-ribulose 5-phosphate + H(+) = (1S,2R)-1-C-(indol-3-yl)glycerol 3-phosphate + CO2 + H2O
- TrpA, Tryptophan synthase alpha chain (COG0159; EC 4.2.1.20): Z042_RS15350 (WP_024910802.1, 268 aa)
  (1S,2R)-1-C-(indol-3-yl)glycerol 3-phosphate + L-serine = D-glyceraldehyde 3-phosphate + L-tryptophan + H2O
- TrpB, Tryptophan synthase beta chain (COG0133; EC 4.2.1.20): Z042_RS15355 (WP_024910801.1, 396 aa)
  (1S,2R)-1-C-(indol-3-yl)glycerol 3-phosphate + L-serine = D-glyceraldehyde 3-phosphate + L-tryptophan + H2O
Not found in this genome: AroGA (COG2876), AroG2 (COG3200), AroD (COG0710), AroK2 (COG1685), AroH (COG4401), TrpB2 (COG1350)
